One subsystem of Chlorella Ohadii GEM (fayazsoleymani/c_ohadii_GEM), a genome-scale metabolic model of Chlorella ohadii: 3 reactions and 5 genes.
The model file names no subsystems; reactions are grouped by the subsystem or pathway that their identifiers have in BiGG, VMH, KEGG or MetaCyc, so a group may be only a fragment of its pathway.

reaction | equation | compartment | EC | gene rule | PMID
acylating aldehyde dehydrogenase;acetaldehyde dehydrogenase;acetaldehyde dehydrogenase (acetylating);acetaldehyde dehydrogenase (acylating) | CoA [cytoplasm] + NAD+ [cytoplasm] + ACETALD [cytoplasm] + 6.35255e-06 prot_KAI7840714.1 [0] -> acetyl-CoA [cytoplasm] + NADH [cytoplasm] + H+ [cytoplasm] | several | 1.2.1.10 | KAI7843832.1 | - Closed in the default model.
pyruvate formate lyase;pyruvate formate-lyase | acetyl-CoA [cytoplasm] + formate [cytoplasm] + 7.46947e-06 prot_KAI7841639.1 [0] -> CoA [cytoplasm] + pyruvate [cytoplasm] | several | 2.3.1.54 | KAI7843502.1 | -
D-lactate dehydrogenase | NADH [cytoplasm] + H+ [cytoplasm] + pyruvate [cytoplasm] -> pmet_DLACTDEHYDROGNAD-RXN [0] | several | 1.1.1.28 | KAI7837215.1 or KAI7837592.1 or KAI7839859.1 | -

Subsystem: superpathway of fermentation (Chlamydomonas reinhardtii)